Malonyl-CoA biosynthesis in Dolosigranulum pigrum ATCC 51524

Class: Lipid metabolism. Proteins placed by automatic annotation (unreviewed entries).

Sub-pathway: malonyl-CoA from acetyl-CoA
Step 1 of 1: biotin carboxylase (EC 6.3.4.14). Genes: HMPREF9703_00331 (H3NCQ0)
  N(6)-biotinyl-L-lysyl-[protein] + hydrogencarbonate + ATP = N(6)-carboxybiotinyl-L-lysyl-[protein] + ADP + phosphate + H(+) [RHEA:13501]
Step 1 of 1: acetyl-CoA carboxytransferase (EC 2.1.3.15). Genes: HMPREF9703_00329 (H3NCP8), accD (HMPREF9703_00330, H3NCP9)
  N(6)-carboxybiotinyl-L-lysyl-[protein] + acetyl-CoA = N(6)-biotinyl-L-lysyl-[protein] + malonyl-CoA [RHEA:54728]
